One subsystem of EMBL GEMs Demequina salsinemoris NBRC 105323, a genome-scale metabolic model of Demequina salsinemoris NBRC 105323: 4 reactions and 2 genes.
The model file names no subsystems; reactions are grouped by the subsystem or pathway that their identifiers have in BiGG, VMH, KEGG or MetaCyc, so a group may be only a fragment of its pathway.

1. Alpha-glucuronidase, de-branching xylan
   H2O + Xylan (4 backbone units, 1 glcur side chain) <-> D-Glucuronate + Xylotetraose  (cytosol)

2. Exo-xylosidase
   3 H2O + Xylotetraose <-> 4 D-Xylose  (cytosol)
   Genes: WP_062205116.1 or WP_062205787.1

3. Exo-xylosidase
   2 H2O + Xylotriose <-> 3 D-Xylose  (cytosol)
   Genes: WP_062205116.1 or WP_062205787.1

4. Exo-xylosidase
   H2O + Xylobiose <-> 2 D-Xylose  (cytosol)
   Genes: WP_062205116.1 or WP_062205787.1

Genes: WP_062205116.1, WP_062205787.1

Subsystem: Xylan Metabolism